One subsystem of EMBL GEMs Azoarcus toluclasticus ATCC 700605 MF63, a genome-scale metabolic model of Azoarcus toluclasticus ATCC 700605 MF63: 11 reactions and 8 genes.
The model file names no subsystems; reactions are grouped by the subsystem or pathway that their identifiers have in BiGG, VMH, KEGG or MetaCyc, so a group may be only a fragment of its pathway.

1. Murein D,D-carboxypeptidase (murein5p3p) (periplasm), EC 3.4.16.4
   H2O + Two linked disacharide pentapeptide and tripeptide murein units (uncrosslinked, middle of chain) → D-Alanine + Two linked disacharide tetrapeptide and tripeptide murein units (uncrosslinked, middle of chain)  (periplasm)
   Genes: WP_018988327.1 or WP_018989319.1

2. Murein polymerizing transglycosylase
   2 Undecaprenyl-diphospho-N-acetylmuramoyl-(N-acetylglucosamine)-L-ala-D-glu-meso-2,6-diaminopimeloyl-D-ala-D-ala [cytosol] → 2 H+ [cytosol] + 2 Undecaprenyl diphosphate [cytosol] + Two linked disacharide pentapeptide murein units (uncrosslinked, middle of chain) [periplasm]
   Genes: WP_018987978.1 or WP_018989269.1 or WP_026295701.1 or (WP_018989269.1 and WP_018991191.1) or (WP_018991191.1 and WP_026295701.1)

3. Murein crosslinking transpeptidase 1A:(A2pm->D-ala) (periplasm)
   Two linked disacharide pentapeptide murein units (uncrosslinked, middle of chain) → D-Alanine + Two disacharide linked murein units, pentapeptide crosslinked tetrapeptide (A2pm->D-ala) (middle of chain)  (periplasm)
   Genes: WP_018988060.1 or WP_026295701.1 or WP_026295846.1

4. Murein D,D-carboxypeptidase (murein5px4p) (periplasm), EC 3.4.16.4
   H2O + Two disacharide linked murein units, pentapeptide crosslinked tetrapeptide (A2pm->D-ala) (middle of chain) → D-Alanine + Two disacharide linked murein units, tetrapeptide corsslinked tetrapeptide (A2pm->D-ala) (middle of chain)  (periplasm)
   Genes: WP_018988327.1 or WP_018989319.1

5. Murein crosslinking transpeptidase 1B:(A2pm->A2pm) (periplasm)
   Two linked disacharide pentapeptide murein units (uncrosslinked, middle of chain) → D-Alanyl-D-alanine + Two disacharide linked murein units, pentapeptide corsslinked tripeptide (A2pm->A2pm) (middle of chain)  (periplasm)
   Genes: WP_026295701.1

6. Murein L,D-carboxypeptidase (murein5px3p) (periplasm), EC 3.4.17.13
   H2O + Two disacharide linked murein units, pentapeptide corsslinked tripeptide (A2pm->A2pm) (middle of chain) → D-Alanyl-D-alanine + Two disacharide linked murein units, tripeptide crosslinked tripeptide (A2pm->A2pm) (middle of chain)  (periplasm)

7. Murein D,D-carboxypeptidase (murein5p5p) (periplasm), EC 3.4.16.4
   H2O + Two linked disacharide pentapeptide murein units (uncrosslinked, middle of chain) → D-Alanine + Two linked disacharide pentapeptide and tetrapeptide murein units (uncrosslinked, middle of chain)  (periplasm)
   Genes: WP_018988327.1 or WP_018989319.1

8. Murein D,D-carboxypeptidase (murein5p4p) (periplasm), EC 3.4.16.4
   H2O + Two linked disacharide pentapeptide and tetrapeptide murein units (uncrosslinked, middle of chain) → D-Alanine + Two linked disacharide tetrapeptide murein units (uncrosslinked, middle of chain)  (periplasm)
   Genes: WP_018988327.1 or WP_018989319.1

9. Murein polymerizing transglycosylase 2 (three linked units)
   Undecaprenyl-diphospho-N-acetylmuramoyl-(N-acetylglucosamine)-L-ala-D-glu-meso-2,6-diaminopimeloyl-D-ala-D-ala [cytosol] + Two linked disacharide pentapeptide murein units (uncrosslinked, middle of chain) [periplasm] → H+ [cytosol] + Undecaprenyl diphosphate [cytosol] + Three linked disacharide pentapeptide murein units (uncrosslinked, middle of chain) [periplasm]
   Genes: WP_018987978.1 or WP_018989269.1 or WP_026295701.1 or (WP_018989269.1 and WP_018991191.1) or (WP_018991191.1 and WP_026295701.1)

10. Murein crosslinking transpeptidase 1A:(A2pm->D-ala) (periplasm)
   Three linked disacharide pentapeptide murein units (uncrosslinked, middle of chain) → 2 D-Alanine + Three disacharide linked murein units (pentapeptide crosslinked tetrapeptide (A2pm->D-ala) tetrapeptide corsslinked tetrapeptide (A2pm->D-ala)) (middle of chain)  (periplasm)
   Genes: WP_018988060.1 or WP_026295701.1 or WP_026295846.1

11. Murein D,D-carboxypeptidase (murein5px4px4p) (periplasm), EC 3.4.16.4
   H2O + Three disacharide linked murein units (pentapeptide crosslinked tetrapeptide (A2pm->D-ala) tetrapeptide corsslinked tetrapeptide (A2pm->D-ala)) (middle of chain) → D-Alanine + Three disacharide linked murein units (tetrapeptide crosslinked tetrapeptide (A2pm->D-ala) & tetrapeptide corsslinked tetrapeptide (A2pm->D-ala)) (middle of chain)  (periplasm)
   Genes: WP_018988327.1 or WP_018989319.1

Genes: WP_018988060.1, WP_026295701.1, WP_026295846.1, WP_018988327.1, WP_018989319.1, WP_018987978.1, WP_018989269.1, WP_018991191.1

Subsystem: Murein Biosynthesis